One subsystem of EMBL GEMs Amycolatopsis japonica MG417 CF17, a genome-scale metabolic model of Amycolatopsis japonica MG417 CF17: 5 reactions and 3 genes.
The model file names no subsystems; reactions are grouped by the subsystem or pathway that their identifiers have in BiGG, VMH, KEGG or MetaCyc, so a group may be only a fragment of its pathway.

reaction | equation | compartment | EC | gene rule | PMID
Glucan hydrolysis by beta-1,4- and beta-1,3 glucosidase | 3 H2O + Beta-1,3/1,4-glucan (Barley, n=4, Glc beta1->3,4 Glc) -> 4 D-Glucose | cytosol | - | AJAP_RS03170 or AJAP_RS34425 | -
Glucan hydrolysis by beta-1,4- and beta-1,3 glucosidase | 5 H2O + Beta-1,3/1,4-glucan (Barley, n=6, Glc beta1->3,4 Glc) -> 6 D-Glucose | cytosol | - | AJAP_RS03170 or AJAP_RS34425 | -
Glucan hydrolysis by beta-1,4- and beta-1,3 glucosidase | 249 H2O + Beta-1,3/1,4-glucan (Barley, n=1500, Glc beta1->3,4 Glc) -> 250 Beta-1,3/1,4-glucan (Barley, n=6, Glc beta1->3,4 Glc) | extracellular space | - | AJAP_RS38305 | -
Glucan hydrolysis by beta-1,4- and beta-1,3 glucosidase | 309 H2O + Beta-1,3/1,4-glucan (Barley, n=1500, Glc beta1->3,4 Glc) -> 180 Beta-1,3/1,4-glucan (Barley, n=4, Glc beta1->3,4 Glc) + 130 Beta-1,3/1,4-glucan (Barley, n=6, Glc beta1->3,4 Glc) | extracellular space | - | AJAP_RS38305 | -
Glucan hydrolysis by beta-1,4- and beta-1,3 glucosidase | 374 H2O + Beta-1,3/1,4-glucan (Barley, n=1500, Glc beta1->3,4 Glc) -> 375 Beta-1,3/1,4-glucan (Barley, n=4, Glc beta1->3,4 Glc) | extracellular space | - | AJAP_RS38305 | -

Genes: AJAP_RS03170, AJAP_RS34425, AJAP_RS38305

Subsystem: Glucan Metabolism